Protein modification > phosphorylation > AGC protein kinase superfamily > protein kinase (AGC-VIII)
Carpinus fangiana, MapMan bin assignment (PLAZA 5.0)

Identifier: 18.4.6.5
Parent bin: Protein modification > phosphorylation > AGC protein kinase superfamily

Genes assigned to this bin (11):
- Cfa000023
- Cfa000864
- Cfa003341
- Cfa004937
- Cfa007365
- Cfa007495
- Cfa009730
- Cfa010066
- Cfa011072
- Cfa016568
- Cfa025533
